Organism: Spirosoma linguale DSM 74. Proteins placed by automatic annotation (unreviewed entries).

Sub-pathway: D-glyceraldehyde 3-phosphate and beta-D-fructose 6-phosphate from D-ribose 5-phosphate and D-xylulose 5-phosphate (non-oxidative stage)
Step 2 of 3: transaldolase (EC 2.2.1.2). Genes: tal (Slin_0348, D2QDI2), tal (Slin_3027, D2QL91)
  D-sedoheptulose 7-phosphate + D-glyceraldehyde 3-phosphate = D-erythrose 4-phosphate + beta-D-fructose 6-phosphate [RHEA:17053]

Sub-pathway: D-ribulose 5-phosphate from D-glucose 6-phosphate (oxidative stage)
Step 1 of 3: glucose-6-phosphate dehydrogenase (NADP(+)) (EC 1.1.1.49); glucose-6-phosphate dehydrogenase [NAD(P)(+)] (EC 1.1.1.363). Genes: zwf (Slin_2700, D2QID2)
  D-glucose 6-phosphate + NADP(+) = 6-phospho-D-glucono-1,5-lactone + NADPH + H(+) [RHEA:15841]
Step 2 of 3: 6-phosphogluconolactonase (EC 3.1.1.31). Genes: pgl (Slin_2698, D2QID0)
  6-phospho-D-glucono-1,5-lactone + H2O = 6-phospho-D-gluconate + H(+) [RHEA:12556]
Step 3 of 3: phosphogluconate dehydrogenase (NADP(+)-dependent, decarboxylating) (EC 1.1.1.44). Genes: Slin_4083 (D2QJM4)
  6-phospho-D-gluconate + NADP(+) = D-ribulose 5-phosphate + CO2 + NADPH [RHEA:10116]

Pathway: pentose phosphate pathway (carbohydrate degradation) in Spirosoma linguale DSM 74.
